EMBL GEMs Mycoplasma fermentans M64: Pyrimidine metabolism
Organism: Mycoplasma fermentans M64
3 reactions and 2 genes.
The model file names no subsystems; reactions are grouped by the subsystem or pathway that their identifiers have in BiGG, VMH, KEGG or MetaCyc, so a group may be only a fragment of its pathway.

1. DCMP deaminase (DCMPDA), EC 3.5.4.12
   DCMP + H+ + H2O <=> DUMP + Ammonium  (cytosol)
   Genes: WP_013354281.1

2. Thymidylate synthase (FAD dependent) (TMDS3), EC 2.1.1.148
   DUMP + H+ + 5,10-Methylenetetrahydrofolate + NADPH => DTMP + NADP+ + 5,6,7,8-Tetrahydrofolate  (cytosol)

3. Pyrimidine-nucleoside phosphorylase (cytosine) (PYNP1), EC 2.4.2.2
   Cytosine + Alpha-D-Ribose 1-phosphate => Cytidine + Phosphate  (cytosol)
   Genes: WP_013354633.1